DNA damage response > homologous recombination repair (HR) > BRCC DNA-damage response complex > component NBA1
Zea mays, MapMan bin assignment (PLAZA 5.0)

Identifier: 14.3.2.5
Parent bin: DNA damage response > homologous recombination repair (HR) > BRCC DNA-damage response complex

Genes assigned to this bin (1):
- LOC100193132 (uncharacterized LOC100193132)
